Cell cycle organisation > DNA replication > elongation > DNA-tracking platform > PCNA sliding clamp loader complex > component RFC2
Medicago truncatula, MapMan bin assignment (PLAZA 5.0)

Identifier: 13.2.3.4.2.2
Parent bin: Cell cycle organisation > DNA replication > elongation > DNA-tracking platform > PCNA sliding clamp loader complex

Genes assigned to this bin (1):
- Medtr4g102860
